Lipoprotein biosynthesis (signal peptide cleavage) in Eubacterium uniforme

Class: Protein modification. Proteins placed by automatic annotation (unreviewed entries).

Other members. Genes: lspA (SAMN02745111_00224, A0A1T4V5N3)
